# Quorum sensing - Rhodobacterales bacterium HKCCA1288
KEGG pathway rbx02024
Organism: Rhodobacterales bacterium HKCCA1288 (Prokaryotes > Bacteria > Alphaproteobacteria > unclassified Rhodobacterales)
The steps and any description are KEGG's general ones. This genome's genes are matched to them by orthology.
Class: Cellular Processes > Cellular community - prokaryotes

[Genes]
* hfq (I3V23_02770): RNA chaperone Hfq [K03666]
* I3V23_03510: anthranilate synthase component I [K01657; EC 4.1.3.27]
* I3V23_03520: aminodeoxychorismate/anthranilate synthase component II [K01658; EC 4.1.3.27]
* I3V23_03340: 3-deoxy-7-phosphoheptulonate synthase class II [K01626; EC 2.5.1.54]
* I3V23_04460: extracellular solute-binding protein [K02055]
* I3V23_12665: extracellular solute-binding protein [K02055]
* I3V23_04450: ABC transporter permease [K02053]
* I3V23_12675: ABC transporter permease [K02053]
* I3V23_04455: ABC transporter permease [K02054]
* I3V23_12670: ABC transporter permease [K02054]
* I3V23_04465: ABC transporter ATP-binding protein [K02052]
* I3V23_12660: ABC transporter ATP-binding protein [K02052]
* I3V23_02990: ABC transporter substrate-binding protein [K01999]
* I3V23_03005: branched-chain amino acid ABC transporter permease [K01997]
* I3V23_03010: branched-chain amino acid ABC transporter permease [K01998]
* I3V23_02995: ABC transporter ATP-binding protein [K01995]
* I3V23_03000: ABC transporter ATP-binding protein [K01996]
* I3V23_12975: transcriptional repressor [K09823]
* ribA (I3V23_08100): GTP cyclohydrolase II [K01497; EC 3.5.4.25]
* ribD (I3V23_11795): bifunctional diaminohydroxyphosphoribosylaminopyrimidine deaminase/5-amino-6-(5-phosphoribosylamino)uracil reductase RibD [K11752; EC 3.5.4.26, 1.1.1.193]
* I3V23_02720: ABC transporter substrate-binding protein [K02035]
* I3V23_07090: ABC transporter substrate-binding protein [K02035]
* I3V23_11630: ABC transporter permease [K02033]
* I3V23_11625: ABC transporter permease [K02034]
* I3V23_11620: ABC transporter ATP-binding protein [K02031]
* yidC (I3V23_10710): membrane protein insertase YidC [K03217]
* secE (I3V23_10430): preprotein translocase subunit SecE [K03073]
* secG (I3V23_12030): preprotein translocase subunit SecG [K03075]
* secY (I3V23_10610): preprotein translocase subunit SecY [K03076]
* yajC (I3V23_11965): preprotein translocase subunit YajC [K03210]
* secA (I3V23_08770): preprotein translocase subunit SecA [K03070; EC 7.4.2.8]
* ftsY (I3V23_00120): signal recognition particle-docking protein FtsY [K03110]
* secB (I3V23_09330): protein-export chaperone SecB [K03071]
* ffh (I3V23_10910): signal recognition particle protein [K03106; EC 3.6.5.4]
